# Vancomycin resistance - Azoarcus olearius BH72
KEGG pathway azo01502
Organism: Azoarcus olearius BH72 (Prokaryotes > Bacteria > Betaproteobacteria > Azoarcus)
The steps and any description are KEGG's general ones. This genome's genes are matched to them by orthology.
Class: Human Diseases > Drug resistance: antimicrobial

Vancomycin (VCM) is a glycopeptide antibiotic agent that inhibits the synthesis of peptidolgycan in the production of bacterial cell walls. It is active in most Gram-positive bacteria and acts by binding to the D-Ala-D-Ala C-terminus of pentapeptide, thus blocking the addition of subunits to the peptidoglycan backbone. The resistance to VCM was first described among enterococci in the late 1980s in Europe. Subsequently, vancomycin-resistant enteococci (VRE) have been observed in many countries. The genes encoding resistance are carried on plasmids that can tranfer themselves from cell to cell and on tranponsons that can jump from plamids to the chromosome. Up to now, at least six resistance operon types are characterized, namely VanA, VanB, VanC, VanD, VanE and VanG. The VanA and VanB operons are detected on plasmids or in the chromosome, whereas the rest are found in the chromosome. In addition, Streptomyces, which is non-pathogenic, non-glycopeptide-producing actinomycete, also shows high-level resistance to VCM. In Streptomyces, novel genes (vanK and vanJ) are characterized with no counterparts found in the resistance clusters of pathogenic bacteria. The expression of vancomycin resistance pathway is induced by the VanS-VanR two component system, and D-Ala-D-Lac or D-Ala-D-Ser dipsipeptides are formed in place of D-Ala-D-Ala dipeptide. Thus, VCM cannot bind to pentadepsipeptide[D-Lac] or pentadepsipeptide[D-Ser]. The D-Ala-D-Lac variation shows high levels of resistance to VCM, especially in VanA type, wheras the D-Ala-D-Ser variation shows low levels of resistance. The modified pepidoglycan can interact with cross-linking enzymes (PBPs), thus cell wall is successfully formed.

Genes
- ddlB (azo0886): probable D-alanine-D-alanine ligase [K01921; EC 6.3.2.4]
- alr (azo3925): alanine racemase [K01775; EC 5.1.1.1]
- murF (azo0880): UDP-N-acetylmuramoylalanyl-D-glutamyl-2,6-diaminopimelate-D-alanyl-D-alanine ligase [K01929; EC 6.3.2.10]
- mraY (azo0881): phospho-N-acetylmuramoyl-pentapeptide transferase [K01000; EC 2.7.8.13]
- murG (azo0884): probable undecaprenyldiphospho-muramoylpentapeptide beta-N-acetylglucosaminyltransferase [K02563; EC 2.4.1.227]
